MapMan bin: Multi-process regulation > Rop-GTPase regulatory system > ROP GTPase effector activities > GTPase effector (RIC)
Species: Coffea canephora
Database: MapMan bin assignment (PLAZA 5.0)
Identifier: 27.4.5.2
Parent bin: Multi-process regulation > Rop-GTPase regulatory system > ROP GTPase effector activities

Genes assigned to this bin (4):
Cc01_g18080, Cc02_g11580, Cc03_g10850, Cc09_g03590
